Phosphotransferase system (PTS) - Denitrobacterium detoxificans
KEGG pathway ddt02060
Organism: Denitrobacterium detoxificans (Prokaryotes > Bacteria > Actinomycetota > Denitrobacterium)
The steps and any description are KEGG's general ones. This genome's genes are matched to them by orthology.
Class: Environmental Information Processing > Membrane transport

Interactions and regulation (reference wiring, genes placed by orthology)
AAY81_09540 [ptsI] activates AAY81_09545 [ptsH] by phosphorylation.
AAY81_09545 [ptsH] activates AAY81_09550 [fruA] by phosphorylation.
AAY81_09555 [fruK] is linked to beta-D-Fructose 1,6-bisphosphate (relation type not given).

Genes
AAY81_09540: phosphoenolpyruvate-protein phosphotransferase [K08483; EC 2.7.3.9]
AAY81_09545: hypothetical protein [K02784]
AAY81_09550: PTS fructose transporter subunit IIC [K02770; EC 2.7.1.202]
AAY81_09555: hypothetical protein [K00882; EC 2.7.1.56]
